S-adenosyl-L-methionine biosynthesis in Treponema saccharophilum DSM 2985

Class: Amino-acid biosynthesis. Proteins placed by automatic annotation (unreviewed entries).

Sub-pathway: S-adenosyl-L-methionine from L-methionine
Step 1 of 1: methionine adenosyltransferase (EC 2.5.1.6). Genes: metK (TresaDRAFT_2517, H7EI98)
  L-methionine + ATP + H2O = S-adenosyl-L-methionine + phosphate + diphosphate [RHEA:21080]
